Protein translocation > endoplasmic reticulum > co-translational insertion system > SRP (signal recognition particle) complex > component SRP68
Selaginella moellendorffii, MapMan bin assignment (PLAZA 5.0)

Identifier: 23.3.1.1.6
Parent bin: Protein translocation > endoplasmic reticulum > co-translational insertion system > SRP (signal recognition particle) complex

Genes assigned to this bin (1):
- SMO356G0738
